Glycerophospholipid metabolism - Corynebacterium terpenotabidum
KEGG pathway cter00564
Organism: Corynebacterium terpenotabidum (Prokaryotes > Bacteria > Actinomycetota > Corynebacterium)
Genes are placed on KEGG's reference pathway by orthology. The organism may not use every step.
Class: Metabolism > Lipid metabolism

## Reactions
* Phosphatidate => CDP-diacylglycerol. CTP + Phosphatidate <=> Diphosphate + CDP-diacylglycerol (R01799, EC 2.7.7.41). Catalysed by phosphatidate cytidylyltransferase: A606_06830.
* 1,2-Diacyl-sn-glycerol => Phosphatidate. ATP + 1,2-Diacyl-sn-glycerol <=> ADP + Phosphatidate (R02240, EC 2.7.1.107). Catalysed by diacylglycerol kinase (ATP): A606_11345.
* sn-Glycero-3-phosphocholine => sn-Glycerol 3-phosphate + Choline. sn-Glycero-3-phosphocholine + H2O <=> Choline + sn-Glycerol 3-phosphate (R01030, EC 3.1.4.46). Catalysed by glycerophosphoryl diester phosphodiesterase: A606_00860.
* sn-Glycerol 3-phosphate <=> Glycerone phosphate. sn-Glycerol 3-phosphate + NAD+ <=> Glycerone phosphate + NADH + H+ (R00842, EC 1.1.1.94). Catalysed by glycerol-3-phosphate dehydrogenase (NAD(P)+): gpsA (A606_07050).
* 1-Acyl-sn-glycerol 3-phosphate => Phosphatidate. Phosphatidate + CoA <=> 1-Acyl-sn-glycerol 3-phosphate + Acyl-CoA (R02241, EC 2.3.1.51). Catalysed by 1-acyl-sn-glycerol-3-phosphate acyltransferase: A606_04560.
* sn-Glycerol 3-phosphate <=> Glycerone phosphate. sn-Glycerol 3-phosphate + NADP+ <=> Glycerone phosphate + NADPH + H+ (R00844, EC 1.1.1.94). Catalysed by glycerol-3-phosphate dehydrogenase (NAD(P)+): gpsA.
* sn-Glycerol 3-phosphate <=> Glycerone phosphate. sn-Glycerol 3-phosphate + FAD <=> Glycerone phosphate + FADH2 (R00848, EC 1.1.5.3). Catalysed by glycerol-3-phosphate dehydrogenase: A606_11355.
* sn-Glycero-3-phosphoethanolamine => Ethanolamine + sn-Glycerol 3-phosphate. sn-Glycero-3-phosphoethanolamine + H2O <=> Ethanolamine + sn-Glycerol 3-phosphate (R01470, EC 3.1.4.46). Catalysed by glycerophosphoryl diester phosphodiesterase: A606_00860.
* CDP-diacylglycerol => Phosphatidylglycerophosphate. CDP-diacylglycerol + sn-Glycerol 3-phosphate <=> CMP + Phosphatidylglycerophosphate (R01801, EC 2.7.8.5). Catalysed by CDP-diacylglycerol---glycerol-3-phosphate 3-phosphatidyltransferase: A606_06510.
* Phosphatidylglycerol => Cardiolipin. 2 Phosphatidylglycerol <=> Cardiolipin + Glycerol (R07390, EC 2.7.8.-). Catalysed by cardiolipin synthase A/B: A606_01795.

## Other genes on the map
* A606_06180: phosphatidylglycerophosphate synthase [K27681; EC 2.7.8.-]
